Organism: Pseudozyma flocculosa. Proteins placed by automatic annotation (unreviewed entries).

Sub-pathway: UDP-alpha-D-glucuronate from UDP-alpha-D-glucose
Step 1 of 1: UDP-glucose 6-dehydrogenase (EC 1.1.1.22). Genes: PSFLO_00385 (A0A5C3ERJ0)
  UDP-alpha-D-glucose + 2 NAD(+) + H2O = UDP-alpha-D-glucuronate + 2 NADH + 3 H(+) [RHEA:23596]

Pathway: UDP-alpha-D-glucuronate biosynthesis (nucleotide-sugar biosynthesis) in Pseudozyma flocculosa.
